Pathway: Carbon fixation in photosynthetic organisms - Methanosphaera sp. ISO3-F5
KEGG pathway meis00710
Organism: Methanosphaera sp. ISO3-F5 (Prokaryotes > Archaea > Methanobacteriota > Methanosphaera)
The steps and any description are KEGG's general ones. This genome's genes are matched to them by orthology.
Class: Metabolism > Energy metabolism

Reactions
  3-Phospho-D-glycerate => 3-Phospho-D-glyceroyl phosphate. ATP + 3-Phospho-D-glycerate <=> ADP + 3-Phospho-D-glyceroyl phosphate (R01512, EC 2.7.2.3). Catalysed by phosphoglycerate kinase: PXD04_00200.
  3-Phospho-D-glyceroyl phosphate => D-Glyceraldehyde 3-phosphate. D-Glyceraldehyde 3-phosphate + Orthophosphate + NAD+ <=> 3-Phospho-D-glyceroyl phosphate + NADH + H+ (R01061, EC 1.2.1.59). Catalysed by glyceraldehyde-3-phosphate dehydrogenase (NAD(P)+) (phosphorylating): PXD04_00445.
  3-Phospho-D-glyceroyl phosphate => D-Glyceraldehyde 3-phosphate. D-Glyceraldehyde 3-phosphate + Orthophosphate + NADP+ <=> 3-Phospho-D-glyceroyl phosphate + NADPH + H+ (R01063, EC 1.2.1.59). Catalysed by glyceraldehyde-3-phosphate dehydrogenase (NAD(P)+) (phosphorylating): PXD04_00445.
  D-Glyceraldehyde 3-phosphate <=> Glycerone phosphate (R01015, EC 5.3.1.1). Catalysed by triosephosphate isomerase (TIM): tpiA (PXD04_00195).
  D-Ribose 5-phosphate <=> D-Ribulose 5-phosphate (R01056, EC 5.3.1.6). Catalysed by ribose 5-phosphate isomerase A: rpiA (PXD04_10980).
  Oxaloacetate => (S)-Malate. (S)-Malate + NAD+ <=> Oxaloacetate + NADH + H+ (R00342, EC 1.1.1.37). Catalysed by malate dehydrogenase: PXD04_06090.
